Molybdopterin biosynthesis in Morus notabilis

Class: Cofactor biosynthesis. Proteins placed by automatic annotation (unreviewed entries).

Member: molybdopterin synthase (EC 2.8.1.12). Genes: L484_002624 (W9R915)
  2 [molybdopterin-synthase sulfur-carrier protein]-C-terminal-Gly-aminoethanethioate + cyclic pyranopterin phosphate + H2O = molybdopterin + 2 [molybdopterin-synthase sulfur-carrier protein]-C-terminal Gly-Gly + 2 H(+) [RHEA:26333]
Member: molybdopterin molybdotransferase (EC 2.10.1.1); molybdopterin adenylyltransferase (EC 2.7.7.75). Genes: L484_006292 (W9QT36)
  adenylyl-molybdopterin + molybdate = Mo-molybdopterin + AMP + H(+) [RHEA:35047]
  molybdopterin + ATP + H(+) = adenylyl-molybdopterin + diphosphate [RHEA:31331]
Member: molybdopterin-synthase adenylyltransferase (EC 2.7.7.80); molybdopterin synthase sulfurtransferase (EC 2.8.1.11). Genes: MOCS3 (L484_012466, W9R100)
  [molybdopterin-synthase sulfur-carrier protein]-C-terminal Gly-Gly + ATP + H(+) = [molybdopterin-synthase sulfur-carrier protein]-C-terminal Gly-Gly-AMP + diphosphate [RHEA:43616]
  [molybdopterin-synthase sulfur-carrier protein]-C-terminal Gly-Gly-AMP + S-sulfanyl-L-cysteinyl-[cysteine desulfurase] + AH2 = [molybdopterin-synthase sulfur-carrier protein]-C-terminal-Gly-aminoethanethioate + L-cysteinyl-[cysteine desulfurase] + A + AMP + 2 H(+) [RHEA:48612]
Member: cyclic pyranopterin monophosphate synthase (EC 4.6.1.17). Genes: L484_017552 (W9QZR3)
  (8S)-3',8-cyclo-7,8-dihydroguanosine 5'-triphosphate = cyclic pyranopterin phosphate + diphosphate [RHEA:49580]
Member: cyclic pyranopterin monophosphate synthase (EC 4.6.1.17); GTP 3',8-cyclase (EC 4.1.99.22). Genes: L484_010154 (W9RY81)
  (8S)-3',8-cyclo-7,8-dihydroguanosine 5'-triphosphate = cyclic pyranopterin phosphate + diphosphate [RHEA:49580]
  GTP + AH2 + S-adenosyl-L-methionine = (8S)-3',8-cyclo-7,8-dihydroguanosine 5'-triphosphate + 5'-deoxyadenosine + L-methionine + A + H(+) [RHEA:49576]
Other members. Genes: L484_018303 (W9S2Q9), L484_012626 (W9S9Q5)
